Organism: Lentzea alba. Proteins placed by automatic annotation (unreviewed entries).

Sub-pathway: 3,4-dihydroxybenzoate from 3-dehydroquinate
Step 2 of 2: 3-dehydroshikimate dehydratase (EC 4.2.1.118). Genes: G7043_35040 (A0A7C9RZ89)
  3-dehydroshikimate = 3,4-dihydroxybenzoate + H2O [RHEA:24848]

Pathway: 3,4-dihydroxybenzoate biosynthesis (aromatic compound metabolism) in Lentzea alba.
